23S rRNA modification in Syntrophobacter fumaroxidans MPOB

Genome GCF_000014965.1 (Thermodesulfobacteriota); 8 of 12 orthologous groups present.

- RlmE, 23S rRNA U2552 (ribose-2'-O)-methylase RlmE/FtsJ (COG0293; EC 2.1.1.166): SFUM_RS05190 (WP_011697863.1, 197 aa)
- RlmH, 23S rRNA pseudoU1915 N3-methylase RlmH (COG1576; EC 2.1.1.177): SFUM_RS07370 (WP_011698282.1, 157 aa)
- RlmK, 23S rRNA G2069 N7-methylase RlmK or C1962 C5-methylase RlmI (COG1092; EC 2.1.1.264): SFUM_RS09635 (WP_011698720.1, 389 aa)
- RlmL, 23S rRNA G2445 N2-methylase RlmL (COG0116; EC 2.1.1.173): SFUM_RS21675 (WP_011698621.1, 411 aa)
- RlmN, 23S rRNA A2503 and tRNA A37 adenine C2-methylase RlmN (COG0820; EC 2.1.1.192): SFUM_RS20900 (WP_244148085.1, 347 aa)
- RlhA, 23S rRNA C2501 and tRNA U34 5'-hydroxylation protein RlhA/YrrN/YrrO (COG0826): SFUM_RS01090 (WP_041441290.1, 428 aa), SFUM_RS19415 (WP_011700548.1, 343 aa), SFUM_RS21325 (WP_011697536.1, 696 aa)
- RluA, 23S rRNA- or tRNA-specific pseudouridine synthase RluA (COG0564; EC 5.4.99.28;EC 5.4.99.29): SFUM_RS06000 (WP_011698017.1, 255 aa), SFUM_RS09945 (WP_049766345.1, 301 aa), SFUM_RS14965 (WP_011699724.1, 300 aa), SFUM_RS18915 (WP_150109566.1, 352 aa)
- YhaM, 23S rRNA maturation 3'-5' exoribonuclease YhaM (COG3481): SFUM_RS00815 (WP_011697032.1, 348 aa)
Not found in this genome: RlmF (COG3129), RlmJ (COG2961), RlmM (COG2933), MrnC (COG1939)
